Transport, extracellular in Kytococcus aerolatus DSM 22179
Subsystem of EMBL GEMs Kytococcus aerolatus DSM 22179, a genome-scale metabolic model of Kytococcus aerolatus DSM 22179. It holds 38 reactions and 23 genes.
The model file names no subsystems; reactions are grouped by the subsystem or pathway that their identifiers have in BiGG, VMH, KEGG or MetaCyc, so a group may be only a fragment of its pathway.

1. Acetoacetate transport via proton symport
   Acetoacetate [extracellular space] + H+ [extracellular space] <-> Acetoacetate [cytosol] + H+ [cytosol]
   Genes: WP_088818266.1

2. Acetaldehyde reversible transport
   Acetaldehyde [extracellular space] <-> Acetaldehyde [cytosol]
   Genes: none (spontaneous)

3. Adenine transport in via proton symport
   Adenine [extracellular space] + H+ [extracellular space] -> Adenine [cytosol] + H+ [cytosol]

4. L alanine reversible transport via proton symport
   L-Alanine [extracellular space] + H+ [extracellular space] <-> L-Alanine [cytosol] + H+ [cytosol]
   Genes: WP_088818196.1 or WP_088818528.1 or WP_088818723.1

5. Alanine-Sodium symporter
   L-Alanine [extracellular space] + Sodium [extracellular space] -> L-Alanine [cytosol] + Sodium [cytosol]
   Genes: WP_088818528.1 or WP_088819191.1

6. L arganine reversible transport via proton symport
   L-Arginine [extracellular space] + H+ [extracellular space] -> L-Arginine [cytosol] + H+ [cytosol]
   Genes: WP_088817256.1

7. ARGtiDF
   L-Arginine [extracellular space] <-> L-Arginine [cytosol]
   Genes: WP_088817342.1

8. Butyrate transport via proton symport, reversible
   Butyrate (n-C4:0) [extracellular space] + H+ [extracellular space] <-> Butyrate (n-C4:0) [cytosol] + H+ [cytosol]
   Genes: WP_088818266.1

9. Benzoate transport (diffusion)
   Benzoate [extracellular space] <-> Benzoate [cytosol]
   Genes: none (spontaneous)

10. Choline transport via proton symport
   Choline [extracellular space] + H+ [extracellular space] <-> Choline [cytosol] + H+ [cytosol]
   Genes: WP_088817431.1

11. CO2 transporter via diffusion
   CO2 [extracellular space] <-> CO2 [cytosol]
   Genes: none (spontaneous)

12. M-diaminopimelic acid ABC transport
   ATP [cytosol] + H2O [cytosol] + Meso-2,6-Diaminoheptanedioate [extracellular space] -> Meso-2,6-Diaminoheptanedioate [cytosol] + ADP [cytosol] + H+ [cytosol] + Phosphate [cytosol]

13. Deoxycytidine transport in via proton symport
   Deoxycytidine [extracellular space] + H+ [extracellular space] -> Deoxycytidine [cytosol] + H+ [cytosol]
   Genes: WP_088818511.1

14. D lactate transport via proton symport
   H+ [extracellular space] + D-Lactate [extracellular space] <-> H+ [cytosol] + D-Lactate [cytosol]
   Genes: WP_088819002.1

15. Ethanolamine transport via diffusion  extracellular
   Ethanolamine [extracellular space] <-> Ethanolamine [cytosol]

16. Glycolate transport via proton symport, reversible
   Glycolate [extracellular space] + H+ [extracellular space] <-> Glycolate [cytosol] + H+ [cytosol]
   Genes: WP_088819002.1

17. Glycine reversible transport via proton symport
   Glycine [extracellular space] + H+ [extracellular space] <-> Glycine [cytosol] + H+ [cytosol]
   Genes: WP_088818528.1

18. Guanine reversible transport via proton symport
   Guanine [extracellular space] + H+ [extracellular space] -> Guanine [cytosol] + H+ [cytosol]
   Genes: WP_088817896.1

19. H2O transport via diffusion
   H2O [extracellular space] <-> H2O [cytosol]
   Genes: WP_012801725.1 (can also be spontaneous)

20. H2St
   Hydrogen sulfide [extracellular space] <-> Hydrogen sulfide [cytosol]
   Genes: none (spontaneous)

21. Hypoxanthine reversible transport via proton symport
   H+ [extracellular space] + Hypoxanthine [extracellular space] -> H+ [cytosol] + Hypoxanthine [cytosol]
   Genes: WP_088817896.1

22. Potassium reversible transport  via proton symport
   H+ [extracellular space] + Potassium [extracellular space] -> H+ [cytosol] + Potassium [cytosol]
   Genes: WP_088818189.1

23. L lactate reversible transport via proton symport
   H+ [extracellular space] + L-Lactate [extracellular space] <-> H+ [cytosol] + L-Lactate [cytosol]
   Genes: WP_088819002.1

24. LYStiDF
   L-Lysine [extracellular space] <-> L-Lysine [cytosol]
   Genes: WP_088817342.1

25. Sodium proton antiporter  HNA is 11
   Sodium [cytosol] + H+ [extracellular space] -> H+ [cytosol] + Sodium [extracellular space]
   Genes: WP_088817416.1 or WP_088817573.1 or WP_088818820.1 or WP_088818922.1 or WP_088818924.1 or WP_088818925.1

26. Ammonia reversible transport
   Ammonium [extracellular space] <-> Ammonium [cytosol]
   Genes: none (spontaneous)

27. NMN transport via NMN glycohydrolase, EC 3.2.2.14
   H2O [cytosol] + NMN [extracellular space] -> H+ [cytosol] + Nicotinamide [cytosol] + Alpha-D-Ribose 5-phosphate [cytosol]

28. NO transport (diffusion)
   Nitric oxide [extracellular space] <-> Nitric oxide [cytosol]

29. O2 transport  diffusion
   O2 [extracellular space] <-> O2 [cytosol]
   Genes: none (spontaneous)

30. Pantothenate reversible transport via proton symport
   H+ [extracellular space] + (R)-Pantothenate [extracellular space] <-> H+ [cytosol] + (R)-Pantothenate [cytosol]

31. L proline reversible transport via proton symport
   H+ [extracellular space] + L-Proline [extracellular space] <-> H+ [cytosol] + L-Proline [cytosol]
   Genes: WP_088818301.1 or WP_088818994.1

32. Na+/Proline-L symporter
   Sodium [extracellular space] + L-Proline [extracellular space] -> Sodium [cytosol] + L-Proline [cytosol]
   Genes: WP_088818994.1

33. Spermidine transport out via proton antiport
   Spermidine [cytosol] + H+ [extracellular space] -> H+ [cytosol] + Spermidine [extracellular space]
   Genes: WP_088818949.1

34. Succinate transport via proton symport
   H+ [extracellular space] + Succinate [extracellular space] <-> H+ [cytosol] + Succinate [cytosol]
   Genes: WP_088817598.1

35. Thiamine transport in via proton symport
   H+ [extracellular space] + Thiamin [extracellular space] -> H+ [cytosol] + Thiamin [cytosol]

36. Uridine transport in via proton symport
   H+ [extracellular space] + Uridine [extracellular space] -> H+ [cytosol] + Uridine [cytosol]
   Genes: WP_088818511.1

37. Ornithine transport via diffusion
   Ornithine [extracellular space] <-> Ornithine [cytosol]
   Genes: WP_088817342.1

38. Putrescine/ornithine antiporter
   Ornithine [cytosol] + Putrescine [extracellular space] <-> Putrescine [cytosol] + Ornithine [extracellular space]

Genes: WP_088818266.1, WP_088818196.1, WP_088818528.1, WP_088818723.1, WP_088819191.1, WP_088817256.1, WP_088817342.1, WP_088817431.1, WP_088818511.1, WP_088819002.1, WP_088817896.1, WP_012801725.1, WP_088818189.1, WP_088817416.1, WP_088817573.1, WP_088818820.1, WP_088818922.1, WP_088818924.1, WP_088818925.1, WP_088818301.1, WP_088818994.1, WP_088818949.1, WP_088817598.1